Methane metabolism - Methylobacterium organophilum
KEGG pathway mog00680
Organism: Methylobacterium organophilum (Prokaryotes > Bacteria > Alphaproteobacteria > Methylobacterium)
Projected from a reference pathway through KEGG orthologs, so not all of it need apply to this organism.
Class: Metabolism > Energy metabolism

[Formaldehyde assimilation, serine pathway (module M00346, complete in this genome)]
1) Glycine => L-Serine. 5,10-Methylenetetrahydrofolate + Glycine + H2O <=> Tetrahydrofolate + L-Serine (R00945, EC 2.1.2.1). Catalysed by glycine hydroxymethyltransferase: MMB17_21350.
2) L-Serine => Hydroxypyruvate. L-Serine + Glyoxylate <=> Hydroxypyruvate + Glycine (R00588, EC 2.6.1.45). Catalysed by alanine-glyoxylate transaminase / serine-glyoxylate transaminase / serine-pyruvate transaminase: MMB17_01115.
3) Hydroxypyruvate => D-Glycerate. D-Glycerate + NAD+ <=> Hydroxypyruvate + NADH + H+ (R01388, EC 1.1.1.29). Catalysed by glycerate dehydrogenase: MMB17_01120.
4) D-Glycerate => 2-Phospho-D-glycerate. D-Glycerate + ATP <=> 2-Phospho-D-glycerate + ADP (R08572, EC 2.7.1.165). Catalysed by glycerate 2-kinase: MMB17_11575.
5) 2-Phospho-D-glycerate <=> Phosphoenolpyruvate. 2-Phospho-D-glycerate <=> Phosphoenolpyruvate + H2O (R00658, EC 4.2.1.11). Catalysed by enolase 1/2/3: eno (MMB17_20455).
6) Phosphoenolpyruvate => Oxaloacetate. Orthophosphate + Oxaloacetate <=> H2O + Phosphoenolpyruvate + CO2 (R00345, EC 4.1.1.31). Catalysed by phosphoenolpyruvate carboxylase: MMB17_01145, MMB17_06405.
7) Oxaloacetate => (S)-Malate. (S)-Malate + NAD+ <=> Oxaloacetate + NADH + H+ (R00342, EC 1.1.1.37). Catalysed by malate dehydrogenase: mdh (MMB17_20315).
8) (S)-Malate => L-Malyl-CoA. ATP + (S)-Malate + CoA <=> ADP + Orthophosphate + L-Malyl-CoA (R01256, EC 6.2.1.9). Catalysed by malate-CoA ligase subunit alpha: sucD (MMB17_01140); malate-CoA ligase subunit beta: MMB17_01135.
9) L-Malyl-CoA => Glyoxylate. L-Malyl-CoA <=> Acetyl-CoA + Glyoxylate (R00473, EC 4.1.3.24). Catalysed by malyl-CoA/(S)-citramalyl-CoA lyase: MMB17_01150, MMB17_19730.
10) Glyoxylate => Glycine. Reaction R00588 (MMB17_01115), as in step 2 of module M00346.

[Serine biosynthesis, glycerate-3P => serine (module M00020, complete in this genome)]
1) 3-Phospho-D-glycerate => 3-Phosphonooxypyruvate. 3-Phospho-D-glycerate + NAD+ <=> 3-Phosphonooxypyruvate + NADH + H+ (R01513, EC 1.1.1.95). Catalysed by D-3-phosphoglycerate dehydrogenase / 2-oxoglutarate reductase: serA (MMB17_20815).
2) 3-Phosphonooxypyruvate => O-Phospho-L-serine. O-Phospho-L-serine + 2-Oxoglutarate <=> 3-Phosphonooxypyruvate + L-Glutamate (R04173, EC 2.6.1.52). Catalysed by phosphoserine aminotransferase: MMB17_20810.
3) O-Phospho-L-serine => L-Serine. O-Phospho-L-serine + H2O <=> L-Serine + Orthophosphate (R00582, EC 3.1.3.3). Catalysed by phosphoserine phosphatase: serB (MMB17_23475).

[F420 biosynthesis, archaea (module M00378, partly present)]
1) 5-Amino-6-(1-D-ribitylamino)uracil => 5-Amino-5-(4-hydroxybenzyl)-6-(D-ribitylimino)-5,6-dihydrouracil. 5-Amino-6-(1-D-ribitylamino)uracil + L-Tyrosine + S-Adenosyl-L-methionine <=> 5-Amino-5-(4-hydroxybenzyl)-6-(D-ribitylimino)-5,6-dihydrouracil + Iminoglycine + L-Methionine + 5'-Deoxyadenosine (R12161, EC 2.5.1.147). Catalysed by FO synthase: cofH (MMB17_16620).
2) 5-Amino-5-(4-hydroxybenzyl)-6-(D-ribitylimino)-5,6-dihydrouracil => 7,8-Didemethyl-8-hydroxy-5-deazariboflavin. 5-Amino-5-(4-hydroxybenzyl)-6-(D-ribitylimino)-5,6-dihydrouracil + S-Adenosyl-L-methionine <=> 7,8-Didemethyl-8-hydroxy-5-deazariboflavin + Ammonia + L-Methionine + 5'-Deoxyadenosine (R12162, EC 4.3.1.32). Catalysed by FO synthase: cofH.
3) New starting compound: (2S)-2-Phospholactate => (2S)-Lactyl-2-diphospho-5'-guanosine. (2S)-2-Phospholactate + GTP <=> (2S)-Lactyl-2-diphospho-5'-guanosine + Diphosphate (R09397, EC 2.7.7.68). Catalysed by 2-phospho-L-lactate/phosphoenolpyruvate guanylyltransferase: cofC (MMB17_16625).
4) (2S)-Lactyl-2-diphospho-5'-guanosine + 7,8-Didemethyl-8-hydroxy-5-deazariboflavin => Coenzyme F420-0. 7,8-Didemethyl-8-hydroxy-5-deazariboflavin + (2S)-Lactyl-2-diphospho-5'-guanosine <=> Coenzyme F420-0 + GMP (R09398, EC 2.7.8.28). Catalysed by LPPG:FO 2-phospho-L-lactate transferase: cofD (MMB17_16630).
5) Coenzyme F420-0 => Coenzyme F420-1. Coenzyme F420-0 + GTP + L-Glutamate <=> Coenzyme F420-1 + GDP + Orthophosphate (R09399, EC 6.3.2.31). Catalysed by coenzyme F420-0:L-glutamate ligase / coenzyme F420-1:gamma-L-glutamate ligase: cofE (MMB17_16635).
6) Coenzyme F420-1 => Coenzyme F420. Coenzyme F420-1 + GTP + L-Glutamate <=> Coenzyme F420 + GDP + Orthophosphate (R09400, EC 6.3.2.34). Catalysed by coenzyme F420-0:L-glutamate ligase / coenzyme F420-1:gamma-L-glutamate ligase: cofE.

[Methanofuran biosynthesis (module M00935, partly present)]
1) D-Glyceraldehyde 3-phosphate => (5-Formylfuran-3-yl)methyl phosphate. (5-Formylfuran-3-yl)methyl phosphate + Orthophosphate + 2 H2O <=> 2 D-Glyceraldehyde 3-phosphate (R10935, EC 4.2.3.153). Catalysed by (5-formylfuran-3-yl)methyl phosphate synthase: MMB17_18045.
2) (5-Formylfuran-3-yl)methyl phosphate => [5-(Aminomethyl)furan-3-yl]methyl phosphate. Reaction R11038. No gene is listed for this step.
3) [5-(Aminomethyl)furan-3-yl]methyl phosphate => [5-(Aminomethyl)furan-3-yl]methyl diphosphate. [5-(Aminomethyl)furan-3-yl]methyl phosphate + ATP <=> [5-(Aminomethyl)furan-3-yl]methyl diphosphate + ADP (R11039, EC 2.7.4.31). Catalysed by 5-(aminomethyl)-3-furanmethanol phosphate kinase: MMB17_18040.
4) New starting compound: L-Tyrosine => Tyramine. Reaction R00736. No gene is listed for this step.
5) Tyramine => gamma-Glutamyltyramine. Reaction R10902. No gene is listed for this step.
6) [5-(Aminomethyl)furan-3-yl]methyl diphosphate + gamma-Glutamyltyramine => (4-{4-[2-(gamma-L-Glutamylamino)ethyl]phenoxymethyl}furan-2-yl)methanamine. [5-(Aminomethyl)furan-3-yl]methyl diphosphate + gamma-Glutamyltyramine <=> (4-{4-[2-(gamma-L-Glutamylamino)ethyl]phenoxymethyl}furan-2-yl)methanamine + Diphosphate (R11040, EC 2.5.1.131). Catalysed by (4-(4-[2-(gamma-L-glutamylamino)ethyl]phenoxymethyl)furan-2-yl)methanamine synthase: MMB17_19990.

[Formaldehyde assimilation, xylulose monophosphate pathway (module M00344, partly present)]
1) Formaldehyde => Glycerone. Reaction R01440. No gene is listed for this step.
2) Glycerone => Glycerone phosphate. Reaction R01011. No gene is listed for this step.
3) Glycerone phosphate <=> D-Fructose 1,6-bisphosphate. D-Fructose 1,6-bisphosphate <=> Glycerone phosphate + D-Glyceraldehyde 3-phosphate (R01068, EC 4.1.2.13). Catalysed by fructose-bisphosphate aldolase, class II: fba (MMB17_23700).
4) D-Fructose 1,6-bisphosphate => D-Fructose 6-phosphate. D-Fructose 1,6-bisphosphate + H2O <=> D-Fructose 6-phosphate + Orthophosphate (R00762, EC 3.1.3.11). Catalysed by fructose-1,6-bisphosphatase I: MMB17_00175; fructose-1,6-bisphosphatase II / sedoheptulose-1,7-bisphosphatase: glpX (MMB17_17760).

[Further reactions]
- CO2 => Formylmethanofuran. Formylmethanofuran + 2 Oxidized ferredoxin + H2O <=> Methanofuran + 2 Reduced ferredoxin + CO2 + 2 H+ (R03015, EC 1.2.7.12). Catalysed by formylmethanofuran dehydrogenase subunit A: MMB17_20050; formylmethanofuran dehydrogenase subunit B: MMB17_20045; formylmethanofuran dehydrogenase subunit C: MMB17_20060.
- Formylmethanofuran => 5-Formyl-5,6,7,8-tetrahydromethanopterin. Formylmethanofuran + 5,6,7,8-Tetrahydromethanopterin <=> Methanofuran + 5-Formyl-5,6,7,8-tetrahydromethanopterin (R03390, EC 2.3.1.101). Catalysed by formylmethanofuran--tetrahydromethanopterin N-formyltransferase: fhcD (MMB17_20055).
- 5-Formyl-5,6,7,8-tetrahydromethanopterin <=> 5,10-Methenyltetrahydromethanopterin. 5,10-Methenyltetrahydromethanopterin + H2O <=> 5-Formyl-5,6,7,8-tetrahydromethanopterin + H+ (R03464, EC 3.5.4.27). Catalysed by methenyltetrahydromethanopterin cyclohydrolase: mch (MMB17_20025).
- Acetate <=> Acetyl phosphate. ATP + Acetate <=> ADP + Acetyl phosphate (R00315, EC 2.7.2.1). Catalysed by acetate kinase: MMB17_14300.
- Acetate <=> Acetyl-CoA. ATP + Acetate + CoA <=> AMP + Diphosphate + Acetyl-CoA (R00235, EC 6.2.1.1). Catalysed by acetyl-CoA synthetase: acs (MMB17_03385), MMB17_13455.
- (2R)-3-Sulfolactate => 3-Sulfopyruvate. (2R)-3-Sulfolactate + NAD+ <=> 3-Sulfopyruvate + NADH + H+ (R07136, EC 1.1.1.37). Catalysed by malate dehydrogenase: mdh.
- 3-Sulfopyruvate => Sulfoacetaldehyde. 3-Sulfopyruvate <=> Sulfoacetaldehyde + CO2 (R05774, EC 4.1.1.79). Catalysed by sulfopyruvate decarboxylase subunit alpha: MMB17_11730; sulfopyruvate decarboxylase subunit beta: MMB17_11725.
- Methanol => Formaldehyde. Methanol + 2 Ferricytochrome cL <=> Formaldehyde + 2 Ferrocytochrome cL + 2 H+ (R01146, EC 1.1.2.10, 1.1.2.7). Catalysed by methanol dehydrogenase (cytochrome c) subunit 1: MMB17_19830; methanol dehydrogenase (cytochrome c) subunit 2: MMB17_19845; lanthanide-dependent methanol dehydrogenase: MMB17_05055, MMB17_11850, xoxF (MMB17_20135).
- L-Serine => 5,10-Methylenetetrahydromethanopterin. L-Serine + 5,6,7,8-Tetrahydromethanopterin <=> 5,10-Methylenetetrahydromethanopterin + Glycine + H2O (R09099, EC 2.1.2.1). Catalysed by glycine hydroxymethyltransferase: MMB17_21350.
- 5,10-Methylenetetrahydromethanopterin => 5,10-Methenyltetrahydromethanopterin. 5,10-Methylenetetrahydromethanopterin + NADP+ <=> 5,10-Methenyltetrahydromethanopterin + NADPH (R08059, EC 1.5.1.-). Catalysed by methylenetetrahydrofolate/methylenetetrahydromethanopterin dehydrogenase (NADP+): MMB17_01125; methylene-tetrahydromethanopterin dehydrogenase: MMB17_20035.
- 2-Phospho-D-glycerate <=> 3-Phospho-D-glycerate (R01518, EC 5.4.2.11). Catalysed by 2,3-bisphosphoglycerate-dependent phosphoglycerate mutase: MMB17_12660.
- Phosphoenolpyruvate => Enolpyruvoyl-2-diphospho-5'-guanosine. Phosphoenolpyruvate + GTP <=> Enolpyruvoyl-2-diphospho-5'-guanosine + Diphosphate (R12646, EC 2.7.7.105). Catalysed by 2-phospho-L-lactate/phosphoenolpyruvate guanylyltransferase: cofC.
- Enolpyruvoyl-2-diphospho-5'-guanosine + 7,8-Didemethyl-8-hydroxy-5-deazariboflavin => Dehydro coenzyme F420-0. Enolpyruvoyl-2-diphospho-5'-guanosine + 7,8-Didemethyl-8-hydroxy-5-deazariboflavin <=> GMP + Dehydro coenzyme F420-0 (R12648, EC 2.7.8.28). Catalysed by LPPG:FO 2-phospho-L-lactate transferase: cofD.
- Formate => CO2. Formate + NAD+ <=> H+ + CO2 + NADH (R00519, EC 1.17.1.9). Catalysed by formate dehydrogenase major subunit: fdnG (MMB17_09005), fdhF (MMB17_17850); formate dehydrogenase iron-sulfur subunit: fdxH (MMB17_09010), MMB17_17845; formate dehydrogenase subunit delta: MMB17_17855; formate dehydrogenase subunit gamma: MMB17_09015, MMB17_17840.
- Formylmethanofuran => Formate. Formylmethanofuran + H2O <=> Formate + Methanofuran (R08060, EC 1.2.7.12). Catalysed by formylmethanofuran dehydrogenase subunit A: MMB17_20050; formylmethanofuran dehydrogenase subunit B: MMB17_20045; formylmethanofuran dehydrogenase subunit C: MMB17_20060.
- 5,6,7,8-Tetrahydromethanopterin + Formaldehyde => 5,10-Methylenetetrahydromethanopterin. 5,6,7,8-Tetrahydromethanopterin + Formaldehyde <=> 5,10-Methylenetetrahydromethanopterin + H2O (R08058, EC 4.2.1.147). Catalysed by 5,6,7,8-tetrahydromethanopterin hydro-lyase: fae (MMB17_11245), fae (MMB17_20010), MMB17_24565.
- Methylamine => N-Methyl-L-glutamate. Methylamine + L-Glutamate <=> Ammonia + N-Methyl-L-glutamate (R01586, EC 2.1.1.21). Catalysed by methylamine---glutamate N-methyltransferase subunit A: MMB17_10280; methylamine---glutamate N-methyltransferase subunit B: MMB17_10275; methylamine---glutamate N-methyltransferase subunit C: MMB17_10270.
- N-Methyl-L-glutamate => Formaldehyde. N-Methyl-L-glutamate + Acceptor + H2O <=> L-Glutamate + Formaldehyde + Reduced acceptor (R00609, EC 1.5.99.5). Catalysed by methylglutamate dehydrogenase subunit A: MMB17_02370; methylglutamate dehydrogenase subunit B: MMB17_02365; methylglutamate dehydrogenase subunit C: MMB17_02360; methylglutamate dehydrogenase subunit D: MMB17_02355.
- Trimethylamine => Trimethylamine N-oxide. Trimethylamine + NADPH + H+ + Oxygen <=> Trimethylamine N-oxide + NADP+ + H2O (R05623, EC 1.14.13.148). Catalysed by trimethylamine monooxygenase: MMB17_17390.
- Trimethylamine N-oxide => Dimethylamine. Trimethylamine N-oxide <=> Dimethylamine + Formaldehyde (R02512, EC 4.1.2.32). Catalysed by trimethylamine-oxide aldolase: MMB17_17385.

[Other genes on the map]
- moxJ (MMB17_19835): methanol oxidation system protein MoxJ [K16254]
- moxG (MMB17_19840): cytochrome c(L), periplasmic [K16255]
- MMB17_19860: nonribosomal peptide synthetase MxaA [K16256]
- MMB17_19865: VWA domain-containing protein [K16257]
- MMB17_19870: MxaK protein [K16258]
- MMB17_19875: VWA domain-containing protein [K16259]
- MMB17_19880: SRPBCC family protein [K16260]

[Modules complete in this genome]
- Serine biosynthesis, glycerate-3P => serine (M00020)
- Formaldehyde assimilation, serine pathway (M00346)
